RNA biosynthesis > RNA polymerase II-dependent transcription > transcription co-activation > MEDIATOR complex > head module > component MED18
Triticum turgidum, MapMan bin assignment (PLAZA 5.0)

Identifier: 15.3.4.4.1.5
Parent bin: RNA biosynthesis > RNA polymerase II-dependent transcription > transcription co-activation > MEDIATOR complex > head module

Genes assigned to this bin (2):
- TRITD6Av1G069900
- TRITD6Bv1G075220
